N(7)-methylguanine-tRNA biosynthesis in Croceicoccus marinus

Class: tRNA modification. Proteins placed by automatic annotation (unreviewed entries).

Member: tRNA (guanine(46)-N(7))-methyltransferase (EC 2.1.1.33). Genes: trmB (A9D14_12305, A0A1Z1FDA6)
  guanosine(46) in tRNA + S-adenosyl-L-methionine = N(7)-methylguanosine(46) in tRNA + S-adenosyl-L-homocysteine [RHEA:42708]
